Glycoprotein hormones

Organism: Bos taurus
Source: Reactome R-BTA-209822

Inferred computationally, by protein orthology, from the curated human pathway; names of forms and residue numbers follow that pathway's proteins.

Parent pathway: Peptide hormone biosynthesis

Evidence (PubMed): 6267989, 6286817

Steps (the source gives no order):

(1) Luteinizing hormone is a heterodimer
Equation: CGA {glycosylated residue at 76, glycosylated residue at 102} + LHB(21-141) {glycosylated residue at 50} → glyco-Lutropin
Takes place in: extracellular region
Where:
  glyco-Lutropin = complex of CGA {glycosylated residue at 76, glycosylated residue at 102}, LHB(21-141) {glycosylated residue at 50}
Evidence (PubMed): 16527410, 1191677
Leads on, in another pathway, to: CHST8 transfers SO4(2-) from PAPS to glyco-Lutropin (in Reactions specific to the complex N-glycan synthesis pathway)

(2) Thyrotropin is a heterodimer
Equation: TSHB + CGA {glycosylated residue at 76, glycosylated residue at 102} → Thyrotropin
Takes place in: extracellular region
Where:
  Thyrotropin = complex of TSHB, CGA {glycosylated residue at 76, glycosylated residue at 102}
Evidence (PubMed): 7215288

(3) CGA and CGB3 bind to form Human chorionic gonadotropin (hCG)
Equation: CGA {glycosylated residue at 76, glycosylated residue at 102} + LHB(21-165) → Gonadotropin
Takes place in: extracellular region
Where:
  Gonadotropin = complex of CGA {glycosylated residue at 76, glycosylated residue at 102}, LHB(21-165)
Evidence (PubMed): 1688430, 16123088

(4) Follitropin is a heterodimer
Equation: FSHB + CGA {glycosylated residue at 76, glycosylated residue at 102} → Follitropin
Takes place in: extracellular region
Activators (+): ACTIV
Inhibited by: INHIB
Where:
  Follitropin = complex of FSHB, CGA {glycosylated residue at 76, glycosylated residue at 102}
  INHIB = complex of INHBs, INHA
  INHBs = any of INHBA, INHBB, INHBC, INHBE
  ACTIV = any of homoINHB, heteroINHB
  homoINHB = any of INHBA dimer, INHBB dimer, INHBC dimer, INHBE dimer
  INHBA dimer = complex of 2 INHBA
  INHBB dimer = complex of 2 INHBB
  INHBC dimer = complex of 2 INHBC
  INHBE dimer = complex of 2 INHBE
  heteroINHB = complex of 2 INHBs
Evidence (PubMed): 6774759, 16885530

Members (9): CGA, FSHB, INHA, INHBA, INHBB, INHBC, INHBE, LHB, TSHB